AMP biosynthesis via de novo pathway in Tenacibaculum pelagium

Class: Purine metabolism. Proteins placed by automatic annotation (unreviewed entries).

Sub-pathway: AMP from IMP
Step 1 of 2: adenylosuccinate synthase (EC 6.3.4.4). Genes: purA (H3Z83_00425, A0A839ALE8)
  IMP + L-aspartate + GTP = N(6)-(1,2-dicarboxyethyl)-AMP + GDP + phosphate + 2 H(+) [RHEA:15753]
Step 2 of 2: adenylosuccinate lyase (EC 4.3.2.2). Genes: purB (H3Z83_01610, A0A839AJD9)
  N(6)-(1,2-dicarboxyethyl)-AMP = fumarate + AMP [RHEA:16853]
  (2S)-2-[5-amino-1-(5-phospho-beta-D-ribosyl)imidazole-4-carboxamido]succinate = 5-amino-1-(5-phospho-beta-D-ribosyl)imidazole-4-carboxamide + fumarate [RHEA:23920]
